# TNFRSF19
Organism: Canis lupus familiaris

Ligands in cell-cell communication lists:
- RTN4: listed by ConnectomeDB2025; inferred from the human pair; PMID 15694322